A KEGG organism pathway
Organism: Chlorobaculum limnaeum (Prokaryotes > Bacteria > Chlorobiota > Chlorobaculum)
Derived from the reference map by orthology, which does not show that the pathway is active here.

Reactions
* di-trans,poly-cis-Undecaprenyl diphosphate => di-trans,poly-cis-Undecaprenyl phosphate. di-trans,poly-cis-Undecaprenyl diphosphate + H2O <=> di-trans,poly-cis-Undecaprenyl phosphate + Orthophosphate (R05627, EC 3.6.1.27). Catalysed by undecaprenyl-diphosphatase: BIU88_01595.
* UDP-N-acetyl-alpha-D-glucosamine => UDP-2-acetamido-4-dehydro-2,6-dideoxyglucose. UDP-N-acetyl-alpha-D-glucosamine <=> UDP-2-acetamido-4-dehydro-2,6-dideoxyglucose + H2O (R10266, EC 4.2.1.135). Catalysed by UDP-N-acetylglucosamine 4,6-dehydratase: BIU88_00415.

Name of this pathway: Teichoic acid biosynthesis - Chlorobaculum limnaeum
KEGG pathway clz00552
Class: Metabolism > Glycan biosynthesis and metabolism
